EMBL GEMs Balneatrix alpica DSM 16621: Purine and Pyrimidine Biosynthesis
Organism: Balneatrix alpica DSM 16621
20 reactions and 23 genes.
The model file names no subsystems; reactions are grouped by the subsystem or pathway that their identifiers have in BiGG, VMH, KEGG or MetaCyc, so a group may be only a fragment of its pathway.

1. Adenylosuccinate synthase (ADSS), EC 6.3.4.4
   L-Aspartate + GTP + IMP → N6-(1,2-Dicarboxyethyl)-AMP + GDP + 2 H+ + Phosphate  (cytosol)
   Genes: WP_027311958.1

2. Adenylsuccinate lyase (ADSL1r), EC 4.3.2.2
   N6-(1,2-Dicarboxyethyl)-AMP ⇌ AMP + Fumarate  (cytosol)
   Genes: WP_027313210.1

3. Adenylosuccinate lyase (ADSL2r), EC 4.3.2.2
   (S)-2-[5-Amino-1-(5-phospho-D-ribosyl)imidazole-4-carboxamido]succinate ⇌ 5-Amino-1-(5-Phospho-D-ribosyl)imidazole-4-carboxamide + Fumarate  (cytosol)
   Genes: WP_027313210.1

4. Phosphoribosylaminoimidazolecarboxamide formyltransferase (AICART), EC 2.1.2.3
   10-Formyltetrahydrofolate + 5-Amino-1-(5-Phospho-D-ribosyl)imidazole-4-carboxamide ⇌ 5-Formamido-1-(5-phospho-D-ribosyl)imidazole-4-carboxamide + 5,6,7,8-Tetrahydrofolate  (cytosol)
   Genes: WP_027314226.1

5. IMP cyclohydrolase (IMPC), EC 3.5.4.10
   H2O + IMP ⇌ 5-Formamido-1-(5-phospho-D-ribosyl)imidazole-4-carboxamide  (cytosol)
   Genes: WP_027314226.1

6. Phosphoribosylglycinamide formyltransferase (GARFT), EC 2.1.2.2
   10-Formyltetrahydrofolate + N1-(5-Phospho-D-ribosyl)glycinamide ⇌ N2-Formyl-N1-(5-phospho-D-ribosyl)glycinamide + H+ + 5,6,7,8-Tetrahydrofolate  (cytosol)
   Genes: WP_027313714.1

7. Phosphoribosylformylglycinamidine synthase (PRFGS), EC 6.3.5.3
   ATP + N2-Formyl-N1-(5-phospho-D-ribosyl)glycinamide + L-Glutamine + H2O → ADP + 2-(Formamido)-N1-(5-phospho-D-ribosyl)acetamidine + L-Glutamate + H+ + Phosphate  (cytosol)
   Genes: WP_027312354.1

8. Phosphoribosylaminoimidazole synthase (PRAIS), EC 6.3.3.1
   ATP + 2-(Formamido)-N1-(5-phospho-D-ribosyl)acetamidine → ADP + 5-amino-1-(5-phospho-D-ribosyl)imidazole + 2 H+ + Phosphate  (cytosol)
   Genes: WP_035461731.1

9. Aspartate carbamoyltransferase (ASPCT), EC 2.1.3.2
   L-Aspartate + Carbamoyl phosphate → N-Carbamoyl-L-aspartate + H+ + Phosphate  (cytosol)
   Genes: WP_027312929.1

10. Dihydroorotase (DHORTS), EC 3.5.2.3
   (S)-Dihydroorotate + H2O ⇌ N-Carbamoyl-L-aspartate + H+  (cytosol)
   Genes: WP_027311780.1 or WP_027312930.1

11. CTP synthase (glutamine) (CTPS2), EC 6.3.4.2
   ATP + L-Glutamine + H2O + UTP → ADP + CTP + L-Glutamate + 2 H+ + Phosphate  (cytosol)
   Genes: WP_027312169.1

12. Dihydoorotic acid dehydrogenase  irreversible (DHORDi), EC 1.3.99.11
   (S)-Dihydroorotate + O2 → Hydrogen peroxide + Orotate  (cytosol)
   Genes: WP_027313303.1

13. Orotate phosphoribosyltransferase (ORPT), EC 2.4.2.10
   Orotidine 5'-phosphate + Diphosphate ⇌ Orotate + 5-Phospho-alpha-D-ribose 1-diphosphate  (cytosol)
   Genes: WP_027311670.1

14. Glutamine phosphoribosyldiphosphate amidotransferase (GLUPRT), EC 2.4.2.14
   L-Glutamine + H2O + 5-Phospho-alpha-D-ribose 1-diphosphate → L-Glutamate + Diphosphate + 5-Phospho-beta-D-ribosylamine  (cytosol)
   Genes: WP_027313050.1

15. Phosphoribosylglycinamide synthase (PRAGSr), EC 6.3.4.13
   ATP + Glycine + 5-Phospho-beta-D-ribosylamine ⇌ ADP + N1-(5-Phospho-D-ribosyl)glycinamide + H+ + Phosphate  (cytosol)
   Genes: WP_027314225.1

16. IMP dehydrogenase (IMPD), EC 1.1.1.205
   H2O + IMP + NAD+ → H+ + NADH + Xanthosine 5'-phosphate  (cytosol)
   Genes: WP_027312357.1 or WP_027312691.1 or WP_027313592.1 or WP_027313720.1 or WP_081414349.1

17. GMP synthase (GMPS), EC 6.3.5.2
   ATP + Ammonium + Xanthosine 5'-phosphate → AMP + GMP + 2 H+ + Diphosphate  (cytosol)
   Genes: WP_027312545.1

18. GMP synthase (GMPS2), EC 6.3.5.2
   ATP + L-Glutamine + H2O + Xanthosine 5'-phosphate → AMP + L-Glutamate + GMP + 2 H+ + Diphosphate  (cytosol)
   Genes: WP_027312356.1 or WP_027312545.1

19. Orotidine-5'-phosphate decarboxylase (OMPDC), EC 4.1.1.23
   H+ + Orotidine 5'-phosphate → CO2 + UMP  (cytosol)
   Genes: WP_027313149.1

20. Phosphoribosylaminoimidazolesuccinocarboxamide synthase (PRASCSi), EC 6.3.2.6
   5-amino-1-(5-phospho-D-ribosyl)imidazole-4-carboxylate + L-Aspartate + ATP → (S)-2-[5-Amino-1-(5-phospho-D-ribosyl)imidazole-4-carboxamido]succinate + ADP + H+ + Phosphate  (cytosol)
   Genes: WP_027313389.1